Secondary metabolism > phenolics > flavonoid biosynthesis > anthocyanidins > anthocyanin 5-aromatic acyltransferase
Arabidopsis thaliana, MapMan bin assignment (PLAZA 5.0)

Identifier: 9.2.2.10.5
Parent bin: Secondary metabolism > phenolics > flavonoid biosynthesis > anthocyanidins

Genes assigned to this bin (2):
- AT1G03495 (HXXXD-type acyl-transferase family protein)
- AT1G03940 (HXXXD-type acyl-transferase family protein)
